Organism: Zea mays
Source: MapMan bin assignment (MapMan store resource 537)

Genes assigned to this bin (1):
- LOC100384700 (nuclear cap-binding protein subunit 1)

MapMan bin: RNA processing > RNA export > receptor-mediated nuclear transport > RNA Cap-Binding Complex (CBC) > component CBP80
Identifier: 16.3.1.3.1
Parent bin: RNA processing > RNA export > receptor-mediated nuclear transport > RNA Cap-Binding Complex (CBC)
